EMBL GEMs Francisella philomiragia subsp philomiragia ATCC 25017: genome-scale metabolic model of Francisella philomiragia subsp philomiragia ATCC 25017
Built automatically with CarveMe from the RefSeq genome (Machado et al. 2018, PMID 30192979).

The model has 1395 reactions, 1054 metabolites and 519 genes. Metabolites by compartment: cytosol 745, periplasm 179, extracellular space 130.
The model file names no subsystems; reactions are grouped by the subsystem or pathway that their identifiers have in BiGG, VMH, KEGG or MetaCyc, so a group may be only a fragment of its pathway.

Subsystems (reactions, genes):
- Exchange and demand reactions: 131, 0
- Glycerophospholipid metabolism: 126, 17
- Cell Envelope Biosynthesis: 120, 37
- Transport, Inner Membrane: 117, 39
- Cofactor and Prosthetic Group Biosynthesis: 115, 84
- Nucleotide Salvage Pathway: 74, 35
- Transport, Outer Membrane Porin: 60, 3
- Alternate Carbon Metabolism: 53, 39
- Transport, extracellular: 45, 22
- Transport: 43, 25
- Membrane Lipid Metabolism: 42, 17
- Inorganic Ion Transport and Metabolism: 24, 20
- Murein Recycling: 23, 10
- Purine and Pyrimidine Biosynthesis: 22, 18
- Lipopolysaccharide Biosynthesis / Recycling: 22, 16
- Arginine and proline metabolism: 20, 18
- Tyrosine, Tryptophan, and Phenylalanine Metabolism: 20, 21
- Glycolysis / Gluconeogenesis: 18, 24
- Lysine metabolism: 16, 7
- Transport, Outer Membrane: 15, 4
- Methionine Metabolism: 15, 6
- Threonine and Lysine Metabolism: 14, 14
- Valine, leucine, and isoleucine metabolism: 12, 8
- Folate Metabolism: 12, 7
- Murein Biosynthesis: 12, 3
- Histidine metabolism: 11, 9
- Oxidative Phosphorylation: 11, 10
- Citric Acid Cycle: 10, 11
- Cysteine Metabolism: 10, 13
- Glycine and Serine Metabolism: 9, 9
- Alanine and Aspartate Metabolism: 9, 12
- Amino acids and related molecules: 9, 6
- Membrane Metabolism: 9, 1
- Reactions with no subsystem: 8, 7
- Fatty Acid Metabolism: 8, 2
- 4 hydroxyphenylacetate catabolism: 6, 1
- Pyruvate metabolism: 6, 7
- Pentose phosphate pathway: 6, 5
- Glutamate metabolism: 6, 5
- NAD Metabolism: 6, 5
- Nitrogen metabolism: 5, 3
- Anaplerotic Reactions: 5, 5
- Energy Metabolism: 4, 4
- Methylglyoxal Metabolism: 4, 3
- Lipids: 3, 1
- Pyrimidine metabolism: 3, 2
- Valine, leucine and isoleucine degradation: 3, 2
- Fatty acid activation: 3, 1
- Glycine, serine, alanine, and threonine metabolism: 3, 3
- Tyrosine metabolism: 2, 1
- Fatty Acid Degradation: 2, 2
- TCA cycle: 2, 2
- Respiratory chain: 2, 1
- Nucleotides: 2, 1
- cyanophycin metabolism: 2, 2
- Membrane bioenergetics: 2, 1
- Riboflavin metabolism: 2, 2
- Central Metabolism: 2, 2
- Glycine, serine and threonine metabolism: 2, 2
- Putative Transporters: 2, 2
- Starch and sucrose metabolism: 2, 2
- Vitamins and Cofactor Biosynthesis: 2, 2
- Biomass and maintenance functions: 2, 3
- Amino Acid Metabolism: 2, 4
- Gluconeogenesis: 2, 1
- Respiration: 2, 1
- Nucleotides and nucleic acids: 2, 2
- Glycogen and sucrose metabolism: 2, 0
- Ubiquinone and other terpenoid-quinone biosynthesis: 1, 0
- Coenzymes and prosthetic groups: 1, 1
- IMP Biosynthesis: 1, 2
- Glycerolipid metabolism: 1, 1
- Alanine, aspartate and glutamate metabolism: 1, 1
- ROS Detoxification: 1, 0
- Lysine biosynthesis: 1, 1
- Folate biosynthesis: 1, 0
- Fatty acid synthesis: 1, 0
- Galactose metabolism: 1, 0
- One carbon pool by folate: 1, 0
- Calvin cycle/Pentose phosphate pathway: 1, 1
- Glutathione metabolism: 1, 1
- Butanoate metabolism: 1, 1
- Anaplerotic Pathway: 1, 0
- ATP-driven transport: 1, 1
- Fructose and mannose metabolism: 1, 1
- Nucleotide Metabolism: 1, 1
- Terpenoid backbone biosynthesis: 1, 1
- Channel-type facilitator: 1, 0
- Other: 1, 0
- Nitrite metabolism: 1, 1
- Propanoate metabolism: 1, 0
- Starch metabolism: 1, 1
- Vitamin B6 metabolism: 1, 1
- Raffinose Metabolism: 1, 1
- Oxidoreduction of electron transfer metabolites: 1, 1
- Lipopolysaccharide biosynthesis: 1, 1
- Cofactor and Prosthetic Group Metabolism: 1, 2

Biomass reaction Biomass reaction: 0.000215957 10-Formyltetrahydrofolate + 0.497466 L-Alanine + 0.000215957 S-Adenosyl-L-methionine + 0.286451 L-Arginine + 0.233442 L-Asparagine + 0.233442 L-Aspartate + 52.4155 ATP + 0.00504062 Calcium + 0.00504062 Chloride + 0.000557809 Coenzyme A + 9.68419e-05 Co2+ + 0.129292 CTP + 0.000686609 Cu2+ + 0.0886878 L-Cysteine + 0.0253397 DATP + 0.0261638 DCTP + 0.0261638 DGTP + 0.0253397 DTTP + 0.000215957 Flavin adenine dinucleotide oxidized + 0.00650293 Fe2+ + 0.00756142 Fe3+ + 0.254849 L-Glutamine + 0.254849 L-Glutamate + 0.59329 Glycine + 0.208303 GTP + 47.0666 H2O + 0.0917461 L-Histidine + 0.281354 L-Isoleucine + 0.189029 Potassium + 0.436303 L-Leucine + 0.332324 L-Lysine + 0.148832 L-Methionine + 0.00840103 Magnesium + 0.000215957 5,10-Methylenetetrahydrofolate + 0.000669178 Mn2+ + 9.68419e-05 Menaquinol 8 + 0.00177318 Nicotinamide adenine dinucleotide + 0.000432883 Nicotinamide adenine dinucleotide phosphate + 0.179414 L-Phenylalanine + 0.214074 L-Proline + 0.000215957 Pyridoxal 5'-phosphate + 0.000215957 Riboflavin + 0.208977 L-Serine + 0.004201 Sulfate + 0.000215957 5,6,7,8-Tetrahydrofolate + 0.000215957 Thiamine diphosphate + 0.245675 L-Threonine + 0.0550478 L-Tryptophan + 0.133541 L-Tyrosine + 0.0968419 Undecaprenyl-diphospho-N-acetylmuramoyl-(N-acetylglucosamine)-L-ala-D-glu-meso-2,6-diaminopimeloyl-D-ala-D-ala + 0.139553 UTP + 0.409798 L-Valine + 0.000330231 Zinc => 52.2462 ADP + 52.2462 H+ + 52.242 Phosphate + 0.749462 Diphosphate